XMP biosynthesis via de novo pathway in Parvimonas micra

Class: Purine metabolism. Proteins placed by automatic annotation (unreviewed entries).

Sub-pathway: XMP from IMP
Step 1 of 1: IMP dehydrogenase (EC 1.1.1.205). Genes: guaB (NW74_02195, A0A0B4S0T3)
  IMP + NAD(+) + H2O = XMP + NADH + H(+) [RHEA:11708]
